Metabolic network rhea_CAUVN of Caulobacter vibrioides (strain NA1000 / CB15N) (Caulobacter crescentus): one group of reactions.

- H(+) (translocated) [generic compartment 1] + K(+) [generic compartment 1] <=> H(+) (translocated) [generic compartment 2] + K(+) [generic compartment 2]. Genes: CCNA_00130
- fluoride [generic compartment 1] <=> fluoride [generic compartment 2]. Genes: CCNA_02060

Group: transport reactions
